EMBL GEMs Chloracidobacterium thermophilum B: Reactions with no subsystem
Organism: Chloracidobacterium thermophilum B
16 reactions and 12 genes.

1. Alcohol dehydrogenase (propanol) (ALCD3), EC 1.1.1.202
   Nicotinamide adenine dinucleotide + 1-Propanol ⇌ H+ + Nicotinamide adenine dinucleotide - reduced + Propanal  (cytosol)
   Genes: WP_014101271.1

2. Arsenate reductase (thioredoxin) (ASR2), EC 1.20.4.4
   Arsenate + Reduced thioredoxin → Arsenite + H2O + Oxidized thioredoxin  (cytosol)
   Genes: WP_041569025.1

3. CYSS2, EC 2.5.1.47
   O-Acetyl-L-serine + Thiosulfate → Acetate + S-Sulfo-L-cysteine  (cytosol)
   Genes: WP_014101326.1

4. SCYSSL (SCYSSL_1)
   2 Reduced glutathione + S-Sulfo-L-cysteine ⇌ L-Cysteine + Oxidized glutathione + H+ + Sulfite  (cytosol)

5. Biomass reaction (Growth)
   0.000215957 10-Formyltetrahydrofolate + 0.497466 L-Alanine + 0.000215957 S-Adenosyl-L-methionine + 0.286451 L-Arginine + 0.233442 L-Asparagine + 0.233442 L-Aspartate + 52.4155 ATP + 0.00504062 Calcium + 0.00504062 Chloride + 0.000557809 Coenzyme A + 9.68419e-05 Co2+ + 0.129292 CTP + 0.000686609 Cu2+ + 0.0886878 L-Cysteine + 0.0253397 DATP + 0.0261638 DCTP + 0.0261638 DGTP + 0.0253397 DTTP + 0.000215957 Flavin adenine dinucleotide oxidized + 0.00650293 Fe2+ + 0.00756142 Fe3+ + 0.254849 L-Glutamine + 0.254849 L-Glutamate + 0.59329 Glycine + 0.208303 GTP + 47.0666 H2O + 0.0917461 L-Histidine + 0.281354 L-Isoleucine + 0.189029 Potassium + 0.436303 L-Leucine + 0.332324 L-Lysine + 0.148832 L-Methionine + 0.00840103 Magnesium + 0.000215957 5,10-Methylenetetrahydrofolate + 0.000669178 Mn2+ + 9.68419e-05 Menaquinol 8 + 0.00177318 Nicotinamide adenine dinucleotide + 0.000432883 Nicotinamide adenine dinucleotide phosphate + 0.179414 L-Phenylalanine + 0.214074 L-Proline + 0.000215957 Pyridoxal 5'-phosphate + 0.000215957 Riboflavin + 0.208977 L-Serine + 0.004201 Sulfate + 0.000215957 5,6,7,8-Tetrahydrofolate + 0.000215957 Thiamine diphosphate + 0.245675 L-Threonine + 0.0550478 L-Tryptophan + 0.133541 L-Tyrosine + 0.0968419 Undecaprenyl-diphospho-N-acetylmuramoyl-(N-acetylglucosamine)-L-ala-D-glu-meso-2,6-diaminopimeloyl-D-ala-D-ala + 0.139553 UTP + 0.409798 L-Valine + 0.000330231 Zinc → 52.2462 ADP + 52.2462 H+ + 52.242 Phosphate + 0.749462 Diphosphate  (cytosol)

6. Cystathionine b synthase (CYSTS_2)
   L-Homocysteine + L-Serine → H2O + L Cystathionine  (cytosol)
   Genes: WP_014099282.1

7. Cystathionine g lyase (CYSTGL_1)
   H2O + L Cystathionine → 2-Oxobutanoate + L-Cysteine + Ammonium  (cytosol)
   Genes: WP_014098949.1

8. 3 hydroxyacyl CoA dehydratase  3 hydroxydodecanoyl CoA (ECOAH5_2)
   (S)-3-Hydroxydodecanoyl-CoA ⇌ H2O + Trans Dodec 2 enoyl CoA  (cytosol)

9. Glutathione peroxidase (GTHPe_1)
   Oxidized glutathione + 2 H2O ⇌ 2 Reduced glutathione + Hydrogen peroxide  (extracellular space)
   Genes: WP_014099923.1

10. 3 hydroxyacyl CoA dehydrogenase  acetoacetyl CoA (HACD1_2)
   Acetoacetyl-CoA + H+ + Nicotinamide adenine dinucleotide - reduced ⇌ Nicotinamide adenine dinucleotide + S 3 Hydroxybutyryl CoA  (cytosol)
   Genes: WP_014098791.1 or WP_041569136.1

11. 3 hydroxyacyl CoA dehydratase  3 hydroxybutanoyl CoA (ECOAH1_2)
   S 3 Hydroxybutyryl CoA ⇌ Crotonoyl-CoA + H2O  (cytosol)

12. IMP cyclohydrolase (ICH), EC 3.5.4.10
   5-Formamido-1-(5-phospho-D-ribosyl)imidazole-4-carboxamide → H2O + IMP  (cytosol)
   Genes: WP_014099012.1

13. Nicotinate phosphoribosyltransferase (NCTPPRT)
   Nicotinate D-ribonucleotide + Diphosphate ⇌ H+ + Nicotinate + 5-Phospho-alpha-D-ribose 1-diphosphate  (cytosol)

14. Phosphoglycerate kinase (PGK_1)
   3-Phospho-D-glyceroyl phosphate + ADP ⇌ 3-Phospho-D-glycerate + ATP  (cytosol)
   Genes: WP_014099237.1

15. Phosphoglycerate mutase (PGM_1), EC 5.4.2.12
   3-Phospho-D-glycerate ⇌ D-Glycerate 2-phosphate  (cytosol)
   Genes: WP_014099264.1

16. PPGKr, EC 3.1.3.9
   D-Glucose 6-phosphate + H2O → D-Glucose + Phosphate  (cytosol)
   Genes: WP_041569110.1

Genes: WP_014101271.1, WP_041569025.1, WP_014101326.1, WP_014098949.1, WP_014099282.1, WP_014099923.1, WP_014098791.1, WP_041569136.1, WP_014099012.1, WP_014099237.1, WP_014099264.1, WP_041569110.1